Organism: Caenorhabditis elegans
EC: 2.7.4.21; 2.7.4.24

Function
Bifunctional inositol kinase that acts in concert with the IP6K kinases to synthesize the diphosphate group-containing inositol pyrophosphates diphosphoinositol pentakisphosphate, PP-InsP5, and bis-diphosphoinositol tetrakisphosphate, (PP)2-InsP4. PP-InsP5 and (PP)2-InsP4, also respectively called InsP7 and InsP8, may regulate a variety of cellular processes, including apoptosis, vesicle trafficking, cytoskeletal dynamics, and exocytosis. Phosphorylates inositol hexakisphosphate (InsP6) at positions 1 or 3 to produce PP-InsP5 which is in turn phosphorylated by IP6Ks to produce (PP)2-InsP4. Alternatively, phosphorylates at position 1 or 3 PP-InsP5, produced by IP6Ks from InsP6, to produce (PP)2-InsP4.

Reactions catalysed
5-Diphosphoinositol pentakisphosphate + Adenosine triphosphate => Bisdiphosphoinositol tetrakisphosphate + Adenosine diphosphate

Enzyme or complex: Inositol hexakisphosphate and diphosphoinositol-pentakisphosphate kinase 1 (Inositol hexakisphosphate and diphosphoinositol-pentakisphosphate kinase, F46F11.1, UniProt Q8T3B4)